Organism: Oceanospirillum linum. Proteins placed by automatic annotation (unreviewed entries).

Member: 3-deoxy-8-phosphooctulonate synthase (EC 2.5.1.55). Genes: kdsA (BTA35_0203830, A0A1T1HFI0)
  D-arabinose 5-phosphate + phosphoenolpyruvate + H2O = 3-deoxy-alpha-D-manno-2-octulosonate-8-phosphate + phosphate [RHEA:14053]
Member: Kdo2-lipid IVA acyltransferase (EC 2.3.1.241). Genes: lpxL (BTA35_0209840, A0A1T1HBZ0)
  an alpha-Kdo-(2->4)-alpha-Kdo-(2->6)-lipid IVA + a fatty acyl-[ACP] = an alpha-Kdo-(2->4)-alpha-Kdo-(2->6)-(acyl)-lipid IVA + holo-[ACP] [RHEA:69396]

Pathway: lipopolysaccharide biosynthesis (bacterial outer membrane biogenesis) in Oceanospirillum linum.
